Organism: Neobacillus thermocopriae. Proteins placed by automatic annotation (unreviewed entries).

Member: N-acetylglucosaminyldiphosphoundecaprenol N-acetyl-beta-D-mannosaminyltransferase (EC 2.4.1.187). Genes: G4Z05_01060 (A0A6B3TMR2)
  UDP-N-acetyl-alpha-D-mannosamine + N-acetyl-alpha-D-glucosaminyl-di-trans,octa-cis-undecaprenyl diphosphate = N-acetyl-beta-D-mannosaminyl-(1->4)-N-acetyl-alpha-D-glucosaminyl di-trans,octa-cis-undecaprenyl diphosphate + UDP + H(+) [RHEA:16053]

Pathway: teichoic acid biosynthesis (cell wall biogenesis) in Neobacillus thermocopriae.
